MapMan bin: Photosynthesis > photophosphorylation > chlororespiration > NADH dehydrogenase-like (NDH) complex > assembly and maintenance > assembly factor (NDF5)
Species: Gossypium hirsutum
Database: MapMan bin assignment (PLAZA 5.0)
Identifier: 1.1.8.1.6.7
Parent bin: Photosynthesis > photophosphorylation > chlororespiration > NADH dehydrogenase-like (NDH) complex > assembly and maintenance

Genes assigned to this bin (2):
- Gohir.A11G258700
- Gohir.D11G268800
